Path2Models BMID000000141976: Steroid biosynthesis
Organism: Streptomyces flavogriseus (strain ATCC 33331 / DSM 40990 / IAF-45CD)
3 reactions and 3 genes.
The model assigns no subsystems; reactions are grouped by the KEGG pathway of their KEGG reaction, so a group may be only a fragment of its pathway. Arrows are two-way because the pipeline did not curate directions.

1. farnesyl-diphosphate:farnesyl-diphosphate farnesyltransferase, EC 2.5.1.-, 2.5.1.103, 2.5.1.21, 2.5.1.96
   2 Farnesyl diphosphate <=> diphosphate(3-) + presqualene diphosphate  (intracellular)
   Genes: MetaCyc_GI5Y_650_MONOMER or MetaCyc_GI5Y_651_MONOMER

2. presqualene-diphosphate diphosphate-lyase (reducing, squalene-forming), EC 1.3.1.-, 1.3.1.96, 2.5.1.21
   H(+) + presqualene diphosphate + NADPH <=> diphosphate(3-) + squalene + NADP(+)  (intracellular)
   Genes: MetaCyc_GI5Y_650_MONOMER or MetaCyc_GI5Y_651_MONOMER

3. (S)-2,3-Epoxysqualene mutase (cyclizing, cycloartenol-forming), EC 5.4.99.8
   (S)-2,3-epoxysqualene <=> cycloartenol  (intracellular)
   Genes: MetaCyc_GI5Y_647_MONOMER